A KEGG organism pathway
Organism: Ewingella americana (Prokaryotes > Bacteria > Enterobacteria > Ewingella)
The steps and any description are KEGG's general ones. This genome's genes are matched to them by orthology.
Only part of this genome's gene assignments is listed here.

[Reaction sequence 1 (genes listed for only part of it)]
(1) D-Glyceraldehyde 3-phosphate + Pyruvate <=> 1-Deoxy-D-xylulose 5-phosphate. Pyruvate + D-Glyceraldehyde 3-phosphate <=> 1-Deoxy-D-xylulose 5-phosphate + CO2 (R05636, EC 2.2.1.7). Catalysed by 1-deoxy-D-xylulose-5-phosphate synthase: dxs (GXP68_04480).
(2) 1-Deoxy-D-xylulose 5-phosphate => 2-C-Methyl-D-erythritol 4-phosphate. 2-C-Methyl-D-erythritol 4-phosphate + NADP+ <=> 1-Deoxy-D-xylulose 5-phosphate + NADPH + H+ (R05688, EC 1.1.1.267). Catalysed by 1-deoxy-D-xylulose-5-phosphate reductoisomerase: ispC (GXP68_03600).
(3) 2-C-Methyl-D-erythritol 4-phosphate => 4-(Cytidine 5'-diphospho)-2-C-methyl-D-erythritol. 2-C-Methyl-D-erythritol 4-phosphate + CTP <=> 4-(Cytidine 5'-diphospho)-2-C-methyl-D-erythritol + Diphosphate (R05633, EC 2.7.7.60). Catalysed by 2-C-methyl-D-erythritol 4-phosphate cytidylyltransferase: ispD (GXP68_16970).
(4) 4-(Cytidine 5'-diphospho)-2-C-methyl-D-erythritol => 2-Phospho-4-(cytidine 5'-diphospho)-2-C-methyl-D-erythritol. 4-(Cytidine 5'-diphospho)-2-C-methyl-D-erythritol + ATP <=> 2-Phospho-4-(cytidine 5'-diphospho)-2-C-methyl-D-erythritol + ADP (R05634, EC 2.7.1.148). Catalysed by 4-diphosphocytidyl-2-C-methyl-D-erythritol kinase: ispE (GXP68_09435).
(5) 2-Phospho-4-(cytidine 5'-diphospho)-2-C-methyl-D-erythritol => 2-C-Methyl-D-erythritol 2,4-cyclodiphosphate. 2-Phospho-4-(cytidine 5'-diphospho)-2-C-methyl-D-erythritol <=> 2-C-Methyl-D-erythritol 2,4-cyclodiphosphate + CMP (R05637, EC 4.6.1.12). Catalysed by 2-C-methyl-D-erythritol 2,4-cyclodiphosphate synthase: ispF (GXP68_16965).
(6) 2-C-Methyl-D-erythritol 2,4-cyclodiphosphate => 1-Hydroxy-2-methyl-2-butenyl 4-diphosphate. 2-C-Methyl-D-erythritol 2,4-cyclodiphosphate + 2 Reduced ferredoxin <=> 1-Hydroxy-2-methyl-2-butenyl 4-diphosphate + H2O + 2 Oxidized ferredoxin (R08689, EC 1.17.7.1). Catalysed by (E)-4-hydroxy-3-methylbut-2-enyl-diphosphate synthase: ispG (GXP68_15565). Alternatively: 1-Hydroxy-2-methyl-2-butenyl 4-diphosphate + H2O + Oxidized flavodoxin <=> 2-C-Methyl-D-erythritol 2,4-cyclodiphosphate + Reduced flavodoxin (R10859, EC 1.17.7.3). Catalysed by (E)-4-hydroxy-3-methylbut-2-enyl-diphosphate synthase: ispG.
(7) 1-Hydroxy-2-methyl-2-butenyl 4-diphosphate => Isopentenyl diphosphate. 1-Hydroxy-2-methyl-2-butenyl 4-diphosphate + 2 Reduced ferredoxin + 2 H+ <=> Isopentenyl diphosphate + 2 Oxidized ferredoxin + H2O (R05884, EC 1.17.7.4). Catalysed by 4-hydroxy-3-methylbut-2-en-1-yl diphosphate reductase: ispH (GXP68_17670).
(8) Isopentenyl diphosphate <=> Dimethylallyl diphosphate. Reaction R01123.

[Reaction sequence 2 (genes listed for only part of it)]
(1) Dimethylallyl diphosphate + Isopentenyl diphosphate => Geranyl diphosphate. Dimethylallyl diphosphate + Isopentenyl diphosphate <=> Diphosphate + Geranyl diphosphate (R01658, EC 2.5.1.1). Catalysed by farnesyl diphosphate synthase: ispA (GXP68_04485).
(2) Geranyl diphosphate + Isopentenyl diphosphate => trans,trans-Farnesyl diphosphate. Geranyl diphosphate + Isopentenyl diphosphate <=> Diphosphate + trans,trans-Farnesyl diphosphate (R02003, EC 2.5.1.10). Catalysed by farnesyl diphosphate synthase: ispA.
(3) trans,trans-Farnesyl diphosphate + Isopentenyl diphosphate => Geranylgeranyl diphosphate. Reaction R02061.

[Further reactions]
* Acetyl-CoA <=> Acetoacetyl-CoA. 2 Acetyl-CoA <=> CoA + Acetoacetyl-CoA (R00238, EC 2.3.1.9). Catalysed by acetyl-CoA C-acetyltransferase: GXP68_20060.
* trans-Anhydromevalonate 5-phosphate => Isopentenyl phosphate. trans-Anhydromevalonate 5-phosphate <=> Isopentenyl phosphate + CO2 (R12895, EC 4.1.1.126). Catalysed by flavin prenyltransferase: GXP68_06565.
* 1-Hydroxy-2-methyl-2-butenyl 4-diphosphate => Dimethylallyl diphosphate. Dimethylallyl diphosphate + 2 Oxidized ferredoxin + H2O <=> 1-Hydroxy-2-methyl-2-butenyl 4-diphosphate + 2 Reduced ferredoxin + 2 H+ (R08210, EC 1.17.7.4). Catalysed by 4-hydroxy-3-methylbut-2-en-1-yl diphosphate reductase: ispH.
* trans,trans-Farnesyl diphosphate => di-trans,poly-cis-Undecaprenyl diphosphate. trans,trans-Farnesyl diphosphate + 8 Isopentenyl diphosphate <=> di-trans,poly-cis-Undecaprenyl diphosphate + 8 Diphosphate (R06447, EC 2.5.1.31). Catalysed by undecaprenyl diphosphate synthase: ispU (GXP68_03605).
* trans,trans-Farnesyl diphosphate => all-trans-Octaprenyl diphosphate. trans,trans-Farnesyl diphosphate + 5 Isopentenyl diphosphate <=> all-trans-Octaprenyl diphosphate + 5 Diphosphate (R09248, EC 2.5.1.90). Catalysed by octaprenyl-diphosphate synthase: ispB (GXP68_19270).

This pathway is Terpenoid backbone biosynthesis - Ewingella americana.
KEGG pathway eame00900
Class: Metabolism > Metabolism of terpenoids and polyketides
